Organism: Desulfotomaculum nigrificans CO-1-SRB. Proteins placed by automatic annotation (unreviewed entries).

Sub-pathway: L-threonine from L-aspartate
Step 1 of 5: aspartate kinase (EC 2.7.2.4). Genes: Desca_1475 (F6B611), Desca_1999 (F6B966)
  L-aspartate + ATP = 4-phospho-L-aspartate + ADP [RHEA:23776]
Step 2 of 5: aspartate-semialdehyde dehydrogenase (EC 1.2.1.11). Genes: asd (Desca_1476, F6B612)
  L-aspartate 4-semialdehyde + phosphate + NADP(+) = 4-phospho-L-aspartate + NADPH + H(+) [RHEA:24284]
Step 3 of 5: homoserine dehydrogenase (EC 1.1.1.3). Genes: Desca_2001 (F6B968)
  L-homoserine + NADP(+) = L-aspartate 4-semialdehyde + NADPH + H(+) [RHEA:15761]
Step 4 of 5: homoserine kinase (EC 2.7.1.39). Genes: thrB (Desca_2000, F6B967)
  L-homoserine + ATP = O-phospho-L-homoserine + ADP + H(+) [RHEA:13985]
Step 5 of 5: threonine synthase (EC 4.2.3.1). Genes: Desca_0874 (F6B9H7)
  O-phospho-L-homoserine + H2O = L-threonine + phosphate [RHEA:10840]

Pathway: L-threonine biosynthesis (amino-acid biosynthesis) in Desulfotomaculum nigrificans CO-1-SRB.
